Tyrosine, Tryptophan, and Phenylalanine Metabolism in Corynebacterium caspium DSM 44850
Subsystem of EMBL GEMs Corynebacterium caspium DSM 44850, a genome-scale metabolic model of Corynebacterium caspium DSM 44850. It holds 20 reactions and 18 genes.
The model file names no subsystems; reactions are grouped by the subsystem or pathway that their identifiers have in BiGG, VMH, KEGG or MetaCyc, so a group may be only a fragment of its pathway.

reaction | equation | compartment | EC | gene rule | PMID
3-deoxy-D-arabino-heptulosonate 7-phosphate synthetase | D-Erythrose 4-phosphate + H2O + Phosphoenolpyruvate => 2-Dehydro-3-deoxy-D-arabino-heptonate 7-phosphate + Phosphate | cytosol | 2.5.1.54 | WP_018340088.1 | -
3-dehydroquinate synthase | 2-Dehydro-3-deoxy-D-arabino-heptonate 7-phosphate => 3-Dehydroquinate + Phosphate | cytosol | 4.2.3.4 | WP_018339858.1 | -
3-dehydroquinate dehydratase, irreversible | 3-Dehydroquinate => 3-Dehydroshikimate + H2O | cytosol | 4.2.1.10 | WP_018339857.1 | -
Shikimate dehydrogenase | 3-Dehydroshikimate + H+ + NADPH <=> NADP+ + Shikimate | cytosol | 1.1.1.282 | WP_018339862.1 or WP_018341052.1 | -
Shikimate kinase | ATP + Shikimate => ADP + H+ + Shikimate 5-phosphate | cytosol | 2.7.1.71 | WP_018339859.1 | -
3-phosphoshikimate 1-carboxyvinyltransferase | Phosphoenolpyruvate + Shikimate 5-phosphate <=> 5-O-(1-Carboxyvinyl)-3-phosphoshikimate + Phosphate | cytosol | 2.5.1.19 | WP_018340443.1 | -
Chorismate synthase | 5-O-(1-Carboxyvinyl)-3-phosphoshikimate => Chorismate + Phosphate | cytosol | 4.2.3.5 | WP_018339860.1 | -
Anthranilate synthase | Chorismate + L-Glutamine => Anthranilate + L-Glutamate + H+ + Pyruvate | cytosol | 4.1.3.27 | WP_018340553.1 and WP_018340555.1 | -
Anthranilate phosphoribosyltransferase | Anthranilate + 5-Phospho-alpha-D-ribose 1-diphosphate => Diphosphate + N-(5-Phospho-D-ribosyl)anthranilate | cytosol | 2.4.2.18 | WP_018340555.1 | -
Phosphoribosylanthranilate isomerase (irreversible) | N-(5-Phospho-D-ribosyl)anthranilate => 1-(2-Carboxyphenylamino)-1-deoxy-D-ribulose 5-phosphate | cytosol | 5.3.1.24 | WP_018340556.1 | -
Indole-3-glycerol-phosphate synthase | 1-(2-Carboxyphenylamino)-1-deoxy-D-ribulose 5-phosphate + H+ => C'-(3-Indolyl)-glycerol 3-phosphate + CO2 + H2O | cytosol | 4.1.1.48 | WP_018340556.1 or WP_083900427.1 | -
Tryptophan synthase (indoleglycerol phosphate) | C'-(3-Indolyl)-glycerol 3-phosphate + L-Serine => Glyceraldehyde 3-phosphate + H2O + L-Tryptophan | cytosol | 4.2.1.20 | WP_018340557.1 and WP_018340558.1 | -
Tryptophan synthase (indoleglycerol phosphate) | C'-(3-Indolyl)-glycerol 3-phosphate => Glyceraldehyde 3-phosphate + Indole | cytosol | 4.2.1.20 | WP_018340557.1 and WP_018340558.1 | -
Tryptophan synthase (indole) | Indole + L-Serine => H2O + L-Tryptophan | cytosol | 4.2.1.20 | WP_018340557.1 and WP_018340558.1 | -
Phenylalanine transaminase | 2-Oxoglutarate + L-Phenylalanine <=> L-Glutamate + Phenylpyruvate | cytosol | 2.6.1.9 | WP_018341070.1 | -
Tyrosine transaminase | 2-Oxoglutarate + L-Tyrosine <=> 3-(4-Hydroxyphenyl)pyruvate + L-Glutamate | cytosol | 2.6.1.1, 2.6.1.5, 2.6.1.57 | WP_018341070.1 | -
Chorismate mutase | Chorismate => Prephenate | cytosol | 5.4.99.5 | - | -
Prephenate dehydrogenase | NAD+ + Prephenate => 3-(4-Hydroxyphenyl)pyruvate + CO2 + NADH | cytosol | 1.3.1.12 | WP_018340666.1 | -
Prephenate dehydratase | H+ + Prephenate => CO2 + H2O + Phenylpyruvate | cytosol | 4.2.1.91 | WP_018340141.1 | -
Indole 3 pyruvate decarboxylase | H+ + Indolepyruvate <=> CO2 + Indole 3 acetaldehyde | cytosol | 4.1.1.74 | WP_018339826.1 | -